Organism: Kutzneria buriramensis. Proteins placed by automatic annotation (unreviewed entries).

Sub-pathway: L-homocysteine from S-adenosyl-L-homocysteine
Step 1 of 1: adenosylhomocysteinase (EC 3.13.2.1). Genes: ahcY (BCF44_108104, A0A3E0HG01), ahcY (BCF44_101843, A0A3E0IAW0)
  S-adenosyl-L-homocysteine + H2O = L-homocysteine + adenosine [RHEA:21708]

Pathway: L-homocysteine biosynthesis (amino-acid biosynthesis) in Kutzneria buriramensis.
